Organism: Trifolium subterraneum. Proteins placed by automatic annotation (unreviewed entries).

Member: tRNA(Phe) 7-[(3-amino-3-carboxypropyl)-4-demethylwyosine(37)-N(4)]-methyltransferase (EC 2.1.1.282); tRNA(Phe) (4-demethylwyosine(37)-C(7)) aminocarboxypropyltransferase (EC 2.5.1.114). Genes: TSUD_202790 (A0A2Z6M0F2)
  4-demethyl-7-[(3S)-3-amino-3-carboxypropyl]wyosine(37) in tRNA(Phe) + S-adenosyl-L-methionine = 7-[(3S)-3-amino-3-carboxypropyl]wyosine(37) in tRNA(Phe) + S-adenosyl-L-homocysteine + H(+) [RHEA:36635]
  4-demethylwyosine(37) in tRNA(Phe) + S-adenosyl-L-methionine = 4-demethyl-7-[(3S)-3-amino-3-carboxypropyl]wyosine(37) in tRNA(Phe) + S-methyl-5'-thioadenosine + H(+) [RHEA:36355]

Pathway: wybutosine-tRNA(Phe) biosynthesis (trna modification) in Trifolium subterraneum.
